Carbohydrate-active enzymes of one genome, by CAZy family (locus or protein name [GenBank protein]).
Glycoside Hydrolases (GH) in 25 proteins; GlycosylTransferases (GT) in 36 proteins; Carbohydrate Esterases (CE) in 4 proteins; Carbohydrate-Binding Modules (CBM) in 15 proteins

GH1
  BBF96_10445 [AZR73767.1]
GH5
  BBF96_08710 (fragment) [AZR73456.1]
  BBF96_08715 (fragment) [AZR73457.1]
GH13
  BBF96_12520 [AZR74148.1]
  BBF96_04555 [AZR72724.1]
  BBF96_01680 [AZR72218.1]
  BBF96_05930 [AZR72972.1]
  BBF96_08280 [AZR73379.1]
GH13+CBM20
  BBF96_14115 [AZR74944.1]
GH15
  BBF96_01870 [AZR72252.1]
GH18
  BBF96_14175 [AZR74431.1]
GH23
  BBF96_10175 [AZR73717.1]
GH31
  BBF96_01660 [AZR74780.1]
GH35
  BBF96_10410 [AZR73760.1]
GH57
  BBF96_01855 [AZR72249.1]
GH65
  BBF96_14310 [AZR74457.1]
  BBF96_05235 [AZR72845.1]
GH73
  BBF96_12215 [AZR74093.1]
GH94
  BBF96_10435 [AZR73765.1]
GH130
  BBF96_07570 [AZR73256.1]
GH133
  BBF96_01830 [AZR74783.1]
GH144+CBM9
  BBF96_10430 [AZR73764.1]
GT2
  BBF96_08205 [AZR73366.1]
  BBF96_00510 [AZR72018.1]
  BBF96_11420 [AZR74910.1]
  BBF96_00505 [AZR72017.1]
  BBF96_00500 [AZR72016.1]
  BBF96_08200 [AZR73365.1]
  BBF96_08995 [AZR73509.1]
  BBF96_08210 [AZR73367.1]
  BBF96_00515 [AZR72019.1]
GT2+GT2
  BBF96_08195 [AZR73364.1]
GT2+GTnc
  BBF96_00495 [AZR72015.1]
GT4
  BBF96_11330 [AZR73931.1]
  BBF96_11310 [AZR73927.1]
  BBF96_14255 [AZR74447.1]
  BBF96_01860 [AZR72250.1]
  BBF96_10545 [AZR73786.1]
  BBF96_05250 [AZR72848.1]
  BBF96_08275 [AZR73378.1]
  BBF96_01790 [AZR72238.1]
GT4+GT2+GT4
  BBF96_14250 [AZR74446.1]
GT19
  BBF96_11430 [AZR73948.1]
GT26
  BBF96_01570 [AZR72198.1]
GT28
  BBF96_00535 [AZR72023.1]
  BBF96_06270 [AZR73036.1]
GT35
  BBF96_08490 (fragment) [AZR74873.1]
  BBF96_00530 [AZR72022.1]
GT51
  BBF96_09830 [AZR73658.1]
  BBF96_08695 [AZR73453.1]
GT108
  BBF96_07540 [AZR73250.1]
GT119
  BBF96_06275 [AZR73037.1]
  BBF96_07715 [AZR74861.1]
GTnc
  BBF96_11425 [AZR73947.1]
  BBF96_02620 [AZR72384.1]
  BBF96_11410 [AZR73945.1]
CE4
  BBF96_02755 [AZR72406.1]
  BBF96_02760 [AZR72407.1]
CE9
  BBF96_01890 [AZR72256.1]
CE14
  BBF96_01785 [AZR74782.1]
CBM34+GH13
  BBF96_13950 [AZR74392.1]
CBM41+CBM48+GH13
  BBF96_09750 [AZR74890.1]
CBM48+GH13
  BBF96_08520 [AZR73422.1]
CBM50
  BBF96_14680 [AZR74521.1]
  BBF96_04975 [AZR72801.1]
CBM50+CBM50
  BBF96_02740 [AZR74800.1]
  BBF96_05200 [AZR72839.1]
  BBF96_11815 [AZR74019.1]
  BBF96_05150 [AZR72829.1]
  BBF96_00845 [AZR72063.1]
CBM50+CBM50+CBM50
  BBF96_09755 [AZR73645.1]
CBMnc
  BBF96_01825 [AZR72245.1]

Name of this entry: Anoxybacter fermentans DY22613.